A KEGG organism pathway
Organism: Rhopalosiphum maidis (corn leaf aphid) (Eukaryotes > Animals > Insects > other Insecta)
Derived from the reference map by orthology, which does not show that the pathway is active here.

## Reaction sequence 1
(1) UDP-glucose <=> UDP-glucuronate. UDP-glucose + H2O + 2 NAD+ <=> UDP-glucuronate + 2 NADH + 2 H+ (R00286, EC 1.1.1.22). Catalysed by UDPglucose 6-dehydrogenase: sgl (113556280).
(2) UDP-glucuronate <=> beta-D-Glucuronoside. UDP-glucuronate + ROH <=> UDP + beta-D-Glucuronoside (R01383, EC 2.4.1.17). Catalysed by glucuronosyltransferase: 113549983, 113550380, 113550570, 113550684, 113551743, 113551744, 113551745, 113551808, 113551960, 113552396, 113552397, 113552573, 113552921, 113553063, 113554868, 113554869, 113556063, 113556148, 113556207, 113556215, 113556224, 113556227, 113556258, 113556688, 113556852, 113556853, 113558472, 113558491, 113560496, 113560584, 113561047, 113561305, 113561315.
(3) beta-D-Glucuronoside => D-Glucuronate. H2O + beta-D-Glucuronoside <=> D-Glucuronate + Alcohol (R01478, EC 3.2.1.31). Catalysed by beta-glucuronidase: 113555850, 113560384.
(4) D-Glucuronate <=> L-Gulonate. L-Gulonate + NADP+ <=> D-Glucuronate + NADPH + H+ (R01481, EC 1.1.1.2). Catalysed by alcohol dehydrogenase (NADP+): 113551133, 113551134.
(5) L-Gulonate <=> 3-Dehydro-L-gulonate. L-Gulonate + NAD+ <=> 3-Dehydro-L-gulonate + NADH + H+ (R02640, EC 1.1.1.45). Catalysed by L-gulonate 3-dehydrogenase: Had1 (113556888).
(6) 3-Dehydro-L-gulonate <=> L-Xylulose. 3-Dehydro-L-gulonate <=> L-Xylulose + CO2 (R01905, EC 4.1.1.34). Catalysed by dehydro-L-gulonate decarboxylase: 113549031.
(7) L-Xylulose <=> Xylitol. Xylitol + NADP+ <=> L-Xylulose + NADPH + H+ (R01904, EC 1.1.1.10). Catalysed by L-xylulose reductase: 113549412, 113558442, 113560769, 113561143.
(8) Xylitol <=> D-Xylulose. Xylitol + NAD+ <=> D-Xylulose + NADH + H+ (R01896, EC 1.1.1.14). Catalysed by L-iditol 2-dehydrogenase: 113550693.
(9) D-Xylulose <=> D-Xylulose 5-phosphate. ATP + D-Xylulose <=> ADP + D-Xylulose 5-phosphate (R01639, EC 2.7.1.17). Catalysed by xylulokinase: 113555176.

## Further reactions
- D-Glucose 1-phosphate => UDP-glucose. UTP + D-Glucose 1-phosphate <=> Diphosphate + UDP-glucose (R00289, EC 2.7.7.9). Catalysed by UTP--glucose-1-phosphate uridylyltransferase: UGP (113549361).
- Xylitol <=> D-Xylose. Xylitol + NADP+ <=> D-Xylose + NADPH + H+ (R01431, EC 1.1.1.21). Catalysed by aldehyde reductase: 113550955, 113552119.
- D-Xylose => D-Xylonolactone. D-Xylose + NADP+ <=> D-Xylonolactone + NADPH + H+ (R01430, EC 1.1.1.179). Catalysed by dihydrodiol dehydrogenase / D-xylose 1-dehydrogenase (NADP): 113548345.
- D-Ribulose 5-phosphate <=> D-Xylulose 5-phosphate (R01529, EC 5.1.3.1). Catalysed by ribulose-phosphate 3-epimerase: Rpe (113551136).
- D-Ribulose <=> D-Ribulose 5-phosphate. ATP + D-Ribulose <=> ADP + D-Ribulose 5-phosphate (R01526, EC 2.7.1.47). Catalysed by D-ribulokinase: 113549979.
- L-Arabitol <=> L-Arabinose. L-Arabitol + NAD+ <=> L-Arabinose + NADH + H+ (R01758, EC 1.1.1.21). Catalysed by aldehyde reductase: 113550955, 113552119.
- L-Arabitol <=> L-Arabinose. L-Arabitol + NADP+ <=> L-Arabinose + NADPH + H+ (R01759, EC 1.1.1.21). Catalysed by aldehyde reductase: 113550955, 113552119.

## Compounds on the reference map, across all species
Pyruvate; 2-Oxoglutarate; UDP-glucose; D-Glucose 1-phosphate; Glycerone phosphate; Glycerol; UDP-glucuronate; D-Xylose; D-Glucuronate; D-Ribulose 5-phosphate; 2-Dehydro-3-deoxy-D-gluconate; D-Arabinose; D-Xylulose 5-phosphate; L-Arabinose; Glycolaldehyde; D-Ribulose; D-Xylulose; L-Xylulose; D-Galacturonate; Xylitol; 2,5-Dioxopentanoate; Pectate; Ribitol; D-Lyxose; D-Xylonate; L-Ribulose; D-Mannonate; L-Arabitol; D-Tagaturonate; 3-Dehydro-L-gulonate; Pectin; CDP-ribitol; L-Gulonate; D-Altronate; D-Fructuronate; D-Ribitol 5-phosphate; L-Ribulose 5-phosphate; L-Lyxose; D-Arabitol; D-Xylonolactone; Digalacturonate; L-Glyceraldehyde; D-Xylono-1,4-lactone; beta-D-Glucuronoside; L-Xylulose 5-phosphate; 2-Dehydro-3-deoxy-D-xylonate; 5-Dehydro-4-deoxy-D-glucuronate; (4S)-4,6-Dihydroxy-2,5-dioxohexanoate; (4R,5S)-4,5,6-Trihydroxy-2,3-dioxohexanoate; D-Glucuronate 1-phosphate; L-Xylonate; L-Lyxonate; 4-(4-Deoxy-alpha-D-gluc-4-enuronosyl)-D-galacturonate; L-Xylulose 1-phosphate; 3-Dehydro-L-gulonate 6-phosphate; L-Galactonate; 2-Dehydro-3-deoxy-L-galactonate; 3,6-Anhydro-alpha-L-galactopyranose; 3,6-Anhydro-L-galactonate; D-Ribulose 1-phosphate; 4-Deoxy-L-threo-hex-4-enopyranuronate

Name of this pathway: Pentose and glucuronate interconversions - Rhopalosiphum maidis (corn leaf aphid)
KEGG pathway rmd00040
Class: Metabolism > Carbohydrate metabolism

## Modules complete in this genome
- Glucuronate pathway (uronate pathway) (M00014)

## Related pathways
- Glycolysis / Gluconeogenesis; Citrate cycle (TCA cycle); Pentose phosphate pathway; Galactose metabolism; Ascorbate and aldarate metabolism; Amino sugar and nucleotide sugar metabolism; Glycerolipid metabolism; Inositol phosphate metabolism; Riboflavin metabolism
